One subsystem of 2754044.3 (emmamglass/ProbioticsAndWomensHealth), a genome-scale metabolic model of Centipeda timonae: 41 reactions.
The model file names no subsystems; reactions are grouped by the subsystem or pathway that their identifiers have in BiGG, VMH, KEGG or MetaCyc, so a group may be only a fragment of its pathway.

reaction | equation | compartment | EC | gene rule | PMID
Trithionate Reductase | Trithionate [extracellular] + Menaquinol 8 [extracellular] ⇌ Menaquinone 8 [cytosol] + Sulfite [cytosol] + H2S2O3 [cytosol] | several | - | - | -
Riboflavin permease | Riboflavin [extracellular] ⇌ Riboflavin [cytosol] | several | - | - | -
L-tyrosine transport via diffusion (extracellular to periplasm) | L-Tyrosine [extracellular] ⇌ L-Tyrosine [cytosol] | several | - | - | -
Cotransport of L-methionine and H+ | 2 L-Methionine [extracellular] + 2 H+ [extracellular] ⇌ 2 L-Methionine [cytosol] + 2 H+ [cytosol] | several | - | - | -
Cotransport of L-leucine and H+ | 2 L-Leucine [extracellular] + 2 H+ [extracellular] ⇌ 2 H+ [cytosol] + 2 L-Leucine [cytosol] | several | - | - | -
Cotransport of L-phenylalanine and H+ | 2 L-Phenylalanine [extracellular] + 2 H+ [extracellular] ⇌ 2 L-Phenylalanine [cytosol] + 2 H+ [cytosol] | several | - | - | -
Folate Transport (Plasma Membrane) | Folate [extracellular] ⇌ Folate [cytosol] | several | - | - | -
Choline Transport Via Abc System | Choline [extracellular] + H2O [extracellular] + ATP [cytosol] → ADP [cytosol] + Phosphate [cytosol] + H+ [cytosol] + Choline [cytosol] | several | - | - | -
Nicotinamide Transport | Nicotinamide [extracellular] ⇌ Nicotinamide [cytosol] | several | - | - | -
Pantothenate transport via diffusion (extracellular to periplasm) | PAN [extracellular] ⇌ PAN [cytosol] | several | - | - | -
Fructose transport via PEP:Pyr PTS (f6p generating) (periplasm) | Phosphoenolpyruvate [cytosol] + D-Fructose [extracellular] → Pyruvate [cytosol] + D-fructose-6-phosphate [cytosol] | several | - | - | -
D-Fructose 6-phosphate transport via proton symport | D-fructose-6-phosphate [extracellular] + H+ [extracellular] ⇌ H+ [cytosol] + D-fructose-6-phosphate [cytosol] | several | - | - | -
Fructose-6-phosphate transport via phosphate antiport | 2 Phosphate [extracellular] + D-fructose-6-phosphate [extracellular] ⇌ 2 Phosphate [cytosol] + D-fructose-6-phosphate [cytosol] | several | - | - | -
Abc-Type Manganese Permease Complex | Mn2+ [extracellular] + H2O [extracellular] + ATP [cytosol] ⇌ Mn2+ [cytosol] + ADP [cytosol] + Phosphate [cytosol] + H+ [cytosol] | several | 3.6.3.35, 3.A.1.15.-, 7.2.2.c | - | -
Mg2+-Importing Atpase | Mg [extracellular] + H2O [extracellular] + ATP [cytosol] → ADP [cytosol] + Phosphate [cytosol] + H+ [cytosol] + Mg [cytosol] | several | 3.6.3.2, 7.2.2.m | - | -
Light_rxn_1 | 2 NADPH [cytosol] + O2 [cytosol] + 14 H+ [cytosol] → 2 H2O [extracellular] + 2 NADP [cytosol] + 12 H+ [extracellular] | several | - | - | -
Vitamin B6 Transport (Plasma Membrane) | Pyridoxol [extracellular] ⇌ Pyridoxol [cytosol] | several | - | - | -
Thiamine transport via diffusion (extracellular to periplasm) | Thiamin [extracellular] ⇌ Thiamin [cytosol] | several | - | - | -
Nonpolar-Amino-Acid-Transporting Atpase | L-Tryptophan [extracellular] + H2O [extracellular] + ATP [cytosol] → ADP [cytosol] + Phosphate [cytosol] + L-Tryptophan [cytosol] + H+ [cytosol] | several | 3.6.3.22 | - | -
Cotransport of L-histidine and H+ | 2 L-Histidine [extracellular] + 2 H+ [extracellular] ⇌ 2 H+ [cytosol] + 2 L-Histidine [cytosol] | several | - | - | -
Chloride/Proton Antiport | 2 Cl- [extracellular] + H+ [extracellular] ⇌ H+ [cytosol] + 2 Cl- [cytosol] | several | - | - | -
deoxycytidine transport via diffusion (extracellular to periplasm) | Deoxycytidine [extracellular] ⇌ Deoxycytidine [cytosol] | several | - | - | -
L-proline transport via diffusion (extracellular to periplasm) | L-Proline [extracellular] ⇌ L-Proline [cytosol] | several | - | - | -
Biotin ABC transporter | BIOT [extracellular] + H2O [extracellular] + ATP [cytosol] → ADP [cytosol] + Phosphate [cytosol] + H+ [cytosol] + BIOT [cytosol] | several | - | - | -
Cotransport of L-cysteine and H+ | 2 H+ [extracellular] + 2 L-Cysteine [extracellular] ⇌ 2 H+ [cytosol] + 2 L-Cysteine [cytosol] | several | - | - | -
Nitrite reductase (Menaquinol-8) | H+ [extracellular] + Nitrite [extracellular] + 3 Menaquinol 8 [extracellular] → 2 H2O [cytosol] + NH3 [cytosol] + 3 Menaquinone 8 [cytosol] | several | - | - | -
adenosine transport via diffusion (extracellular to periplasm) | Adenosine [extracellular] ⇌ Adenosine [cytosol] | several | - | - | -
sulfate transport via sodium symport | Sulfate [extracellular] + 2 Na+ [extracellular] ⇌ Sulfate [cytosol] + 2 Na+ [cytosol] | several | - | - | -
Rxnbwi-115367.Ce | Co2+ [extracellular] + H2O [extracellular] + ATP [cytosol] ⇌ ADP [cytosol] + Phosphate [cytosol] + H+ [cytosol] + Co2+ [cytosol] | several | - | - | -
Phosphate-Transporting Atpase | H2O [extracellular] + Phosphate [extracellular] + ATP [cytosol] → ADP [cytosol] + 2 Phosphate [cytosol] + H+ [cytosol] | several | 3.6.3.27, 3.A.1.7.-, 7.3.2.1 | - | -
Trans-Rxnbwi-115362.Ce.Maizeexp.Val_Val | L-Valine [extracellular] ⇌ L-Valine [cytosol] | several | - | - | -
calcium efflux  via ABC system | H2O [extracellular] + ATP [cytosol] + Ca2+ [extracellular] ⇌ ADP [cytosol] + Phosphate [cytosol] + Ca2+ [cytosol] + H+ [cytosol] | several | 3.6.3.-, 3.6.3.8, 7.2.2.h | - | -
Cotransport of L-serine and H+ | 2 L-Serine [extracellular] + 2 H+ [extracellular] ⇌ 2 L-Serine [cytosol] + 2 H+ [cytosol] | several | - | - | -
Cotransport of L-alanine and H+ | 2 L-Alanine [extracellular] + 2 H+ [extracellular] ⇌ 2 L-Alanine [cytosol] + 2 H+ [cytosol] | several | - | - | -
L-Isoleucine Transport In Via Sodium Symport | L-Isoleucine [extracellular] + Na+ [extracellular] ⇌ L-Isoleucine [cytosol] + Na+ [cytosol] | several | - | - | -
Trans-Rxnbwi-115362.Ce.Maizeexp.Asn_Asn | L-Asparagine [extracellular] ⇌ L-Asparagine [cytosol] | several | - | - | -
aspartate-glutamate peroxisomal shuttle | L-Glutamate [extracellular] + L-Aspartate [extracellular] ⇌ L-Glutamate [cytosol] + L-Aspartate [cytosol] | several | - | - | -
sodium independent glutamine/arginine exchange | L-Arginine [extracellular] + L-Glutamine [extracellular] ⇌ L-Arginine [cytosol] + L-Glutamine [cytosol] | several | - | - | -
Cotransport of L-glycine and H+ | 2 Glycine [extracellular] + 2 H+ [extracellular] ⇌ 2 Glycine [cytosol] + 2 H+ [cytosol] | several | - | - | -
L-Lysine Transport Out Via Proton Antiport Reversible | L-Lysine [extracellular] + H+ [extracellular] ⇌ L-Lysine [cytosol] + H+ [cytosol] | several | - | - | -
L-threonine  via sodium symport (periplasm) | L-Threonine [extracellular] + Na+ [extracellular] ⇌ L-Threonine [cytosol] + Na+ [cytosol] | several | - | - | -

Subsystem: Transport